Pathway: Chagas disease - Miniopterus natalensis (Natal long-fingered bat)
KEGG pathway mna05142
Organism: Miniopterus natalensis (Natal long-fingered bat) (Eukaryotes > Animals > Mammals > Chiroptera)
Derived from the reference map by orthology, which does not show that the pathway is active here.
Class: Human Diseases > Infectious disease: parasitic

Interactions and regulation (reference wiring, genes placed by orthology)
Key: -> activation, -| inhibition, => induced expression, =| repressed expression, --- binding, -+- dissociation, ..> indirect effect, -/- lost interaction, ... state change.
TLR4 -> TICAM1 (indirect effect)
TICAM1 => IFNB1; CCL5; 107532582 [CCL2] (indirect effect)
IFNG -> IFNGR1/IFNGR2
IFNGR1/IFNGR2 -> NOS2 (indirect effect)
TNF -> TNFRSF1A
TNFRSF1A -> NOS2 (indirect effect)
the complex of TLR6 + TLR2 -> MYD88
MYD88 -> IRAK1/IRAK4
MYD88 -> NOS2 (indirect effect)
IRAK1/IRAK4 -> TRAF6
TRAF6 -> MAP2K4; IKBKG/CHUK/IKBKB (indirect effect)
TRAF6 -> MAPK1/MAPK3; MAPK12 group (MAPK12, MAPK11, MAPK13, MAPK14) (phosphorylation, indirect effect)
MAP2K4 -> MAPK8/MAPK9/MAPK10 (phosphorylation)
MAPK8/MAPK9/MAPK10 -> FOS/JUN (phosphorylation)
FOS/JUN => IFNB1; CCL5; 107532582 [CCL2]; TNF; IL12A/IL12B; IL6; CXCL8; 107528826 [CCL3]/107528847 [CCL3]
MAPK12 group -> FOS/JUN
MAPK12 group -> PPP2R1B group (PPP2R1B, PPP2R1A, PPP2R2C, PPP2R2B, PPP2R2A, PPP2R2D, PPP2CA, PPP2CB) (indirect effect)
PPP2R1B group -| IRAK1/IRAK4 (dephosphorylation)
MAPK1/MAPK3 -> FOS/JUN
IKBKG/CHUK/IKBKB phosphorylates NFKBIA
NFKBIA -+- NFKB1/RELA
NFKB1/RELA -> PPP2R1B group
NFKB1/RELA => IL1B
TLR9 -> MYD88
CALR/107538021 [CALR] -| C1QA/C1QB/C1QC
IL10 -| NOS2 (indirect effect)
TGFB1/TGFB2/TGFB3 -| NOS2 (indirect effect)
ACE -| KNG1
KNG1 -> BDKRB2
BDKRB2 -> GNAQ group (GNAQ, GNA11, GNA14, GNA15)
GNAQ group -> PLCB4 group (PLCB4, PLCB1, PLCB3, PLCB2) (indirect effect)
GNAI1 group (GNAI1, GNAI2, GNAI3, GNAO1) -> PLCB4 group (indirect effect)
GNAS/GNAL/107529353 [GNAS] -> ADCY1 (indirect effect)
PIK3R3 group (PIK3R3, PIK3R1, PIK3R2, PIK3CB, PIK3CD, PIK3CA) -> AKT3/AKT2/AKT1 via Phosphatidylinositol-3,4,5-trisphosphate
FASLG -> FAS
FAS -> FADD
FADD -> CASP8
FADD --- CFLAR
CFLAR -| CASP8
TNFRSF1A -> FADD (indirect effect)
the complex of TGFBR1 + TGFBR2 -> SMAD2 (phosphorylation)
SMAD2 => SERPINE1
FAS -> CASP8 (indirect effect)
CASP8 -> NFKBIA (indirect effect)
NFKB1/RELA => IL2
the complex of 107531685 [TRAV] + CD3D group (CD3D, CD3E, CD3G, CD247) -> CASP8 (indirect effect)

Genes
PIK3CB (107532628): phosphatidylinositol 4,5-bisphosphate 3-kinase catalytic subunit beta isoform isoform X1 [K00922; EC 2.7.1.153]
PIK3CD (107538463): phosphatidylinositol 4,5-bisphosphate 3-kinase catalytic subunit delta isoform [K00922; EC 2.7.1.153]
PIK3CA (107541106): phosphatidylinositol 4,5-bisphosphate 3-kinase catalytic subunit alpha isoform [K00922; EC 2.7.1.153]
ACE (107531049): angiotensin-converting enzyme [K01283; EC 3.4.15.1]
FADD (107542171): FAS-associated death domain protein [K02373]
NFKB1 (107545508): nuclear factor NF-kappa-B p105 subunit isoform X1 [K02580]
PIK3R3 (107526728): phosphatidylinositol 3-kinase regulatory subunit gamma [K02649]
PIK3R1 (107529317): phosphatidylinositol 3-kinase regulatory subunit alpha isoform X1 [K02649]
PIK3R2 (107535325): phosphatidylinositol 3-kinase regulatory subunit beta [K02649]
TNF (107538974): tumor necrosis factor [K03156]
TNFRSF1A (107544039): tumor necrosis factor receptor superfamily member 1A [K03158]
TRAF6 (107531990): TNF receptor-associated factor 6 [K03175; EC 2.3.2.27]
PPP2R1B (107531299): serine/threonine-protein phosphatase 2A 65 kDa regulatory subunit A beta isoform [K03456]
PPP2R1A (107540441): serine/threonine-protein phosphatase 2A 65 kDa regulatory subunit A alpha isoform [K03456]
KNG1 (107527424): kininogen-1 isoform X1 [K03898]
BDKRB2 (107528081): B2 bradykinin receptor [K03916]
SERPINE1 (107526505): plasminogen activator inhibitor 1 [K03982]
C1QA (107538383): complement C1q subcomponent subunit A [K03986]
C1QB (107538377): complement C1q subcomponent subunit B [K03987]
C1QC (107538381): complement C1q subcomponent subunit C [K03988]
C3 (107525753): complement C3 [K03990]
PPP2R2C (107524098): protein phosphatase 2, regulatory subunit B, gamma [K04354]
PPP2R2B (107529477): serine/threonine-protein phosphatase 2A 55 kDa regulatory subunit B beta isoform isoform X1 [K04354]
PPP2R2A (107529884): serine/threonine-protein phosphatase 2A 55 kDa regulatory subunit B alpha isoform isoform X1 [K04354]
PPP2R2D (107530370): serine/threonine-protein phosphatase 2A 55 kDa regulatory subunit B delta isoform isoform X1 [K04354]
MAPK1 (107530451): mitogen-activated protein kinase 1 [K04371; EC 2.7.11.24]
MAPK3 (107541504): LOW QUALITY PROTEIN: mitogen-activated protein kinase 3 [K04371; EC 2.7.11.24]
FOS (107533821): LOW QUALITY PROTEIN: proto-oncogene c-Fos [K04379]
PPP2CA (107525394): serine/threonine-protein phosphatase 2A catalytic subunit alpha isoform [K04382; EC 3.1.3.16]
PPP2CB (107534103): serine/threonine-protein phosphatase 2A catalytic subunit beta isoform [K04382; EC 3.1.3.16]
TGFBR2 (107526381): TGF-beta receptor type-2 [K04388; EC 2.7.11.30]
FASLG (107543787): tumor necrosis factor ligand superfamily member 6 [K04389]
FAS (107543257): tumor necrosis factor receptor superfamily member 6 [K04390]
CASP8 (107533931): caspase-8 [K04398; EC 3.4.22.61]
MAP2K4 (107544551): dual specificity mitogen-activated protein kinase kinase 4 [K04430; EC 2.7.12.2]
MAPK8 (107527953): mitogen-activated protein kinase 8 isoform X1 [K04440; EC 2.7.11.24]
MAPK9 (107528432): mitogen-activated protein kinase 9 isoform X1 [K04440; EC 2.7.11.24]
MAPK10 (107537133): mitogen-activated protein kinase 10 isoform X1 [K04440; EC 2.7.11.24]
MAPK12 (107536041): mitogen-activated protein kinase 12 [K04441; EC 2.7.11.24]
MAPK11 (107536051): mitogen-activated protein kinase 11 [K04441; EC 2.7.11.24]
MAPK13 (107545565): mitogen-activated protein kinase 13 [K04441; EC 2.7.11.24]
MAPK14 (107545613): mitogen-activated protein kinase 14 isoform X1 [K04441; EC 2.7.11.24]
JUN (107536966): transcription factor AP-1 [K04448]
AKT3 (107528331): RAC-gamma serine/threonine-protein kinase isoform X1 [K04456; EC 2.7.11.1]
AKT2 (107534199): RAC-beta serine/threonine-protein kinase isoform X1 [K04456; EC 2.7.11.1]
AKT1 (107542383): RAC-alpha serine/threonine-protein kinase [K04456; EC 2.7.11.1]
CHUK (107542599): inhibitor of nuclear factor kappa-B kinase subunit alpha isoform X1 [K04467; EC 2.7.11.10]
SMAD2 (107546622): mothers against decapentaplegic homolog 2 isoform X1 [K04500]
IL1B (107528631): interleukin-1 beta [K04519]
GNAO1 (107543463): guanine nucleotide-binding protein G(o) subunit alpha isoform X1 [K04534]
GNAI1 (107540752): guanine nucleotide-binding protein G(i) subunit alpha-1 [K04630]
GNAI2 (107545079): guanine nucleotide-binding protein G(i) subunit alpha-2 [K04630]
GNAI3 (107545320): guanine nucleotide-binding protein G(k) subunit alpha [K04630]
GNAS (107529329): guanine nucleotide-binding protein G(s) subunit alpha isoforms short isoform X1 [K04632]
107529353: neuroendocrine secretory protein 55-like [K04632]
GNAL (107533994): guanine nucleotide-binding protein G(olf) subunit alpha [K04633]
GNAQ (107544926): guanine nucleotide-binding protein G(q) subunit alpha [K04634]
GNA11 (107544328): guanine nucleotide-binding protein subunit alpha-11 [K04635]
GNA14 (107544880): guanine nucleotide-binding protein subunit alpha-14 [K04636]
GNA15 (107544324): guanine nucleotide-binding protein subunit alpha-15 isoform X1 [K04637]
TGFBR1 (107544970): TGF-beta receptor type-1 isoform X1 [K04674; EC 2.7.11.30]
IFNG (107527227): interferon gamma [K04687]
CFLAR (107533941): CASP8 and FADD-like apoptosis regulator [K04724]
MYD88 (107524328): myeloid differentiation primary response protein MyD88 [K04729]
IRAK1 (107538794): interleukin-1 receptor-associated kinase 1 [K04730; EC 2.7.11.1]
IRAK4 (107528202): interleukin-1 receptor-associated kinase 4 isoform X1 [K04733; EC 2.7.11.1]
NFKBIA (107526117): NF-kappa-B inhibitor alpha [K04734]
RELA (107533544): transcription factor p65 [K04735]
IFNGR1 (107530983): interferon gamma receptor 1 [K05132]
IFNGR2 (107537453): interferon gamma receptor 2 [K05133]
IL6 (107540295): interleukin-6 [K05405]
IL12A (107539273): interleukin-12 subunit alpha [K05406]
107528826: C-C motif chemokine 3-like 1 [K05408]
107528847: C-C motif chemokine 3 [K05408]
IFNB1 (107531433): interferon beta [K05415]
IL12B (107537877): interleukin-12 subunit beta [K05425]
IL2 (107529760): interleukin-2 [K05429]
IL10 (107539442): interleukin-10 [K05443]
TICAM1 (107525658): TIR domain-containing adapter molecule 1 [K05842]
PLCB4 (107536366): 1-phosphatidylinositol 4,5-bisphosphate phosphodiesterase beta-4 isoform X1 [K05858; EC 3.1.4.11]
PLCB1 (107536369): 1-phosphatidylinositol 4,5-bisphosphate phosphodiesterase beta-1 [K05858; EC 3.1.4.11]
PLCB3 (107539797): 1-phosphatidylinositol 4,5-bisphosphate phosphodiesterase beta-3 [K05858; EC 3.1.4.11]
PLCB2 (107542967): 1-phosphatidylinositol 4,5-bisphosphate phosphodiesterase beta-2 [K05858; EC 3.1.4.11]
CD3D (107530792): T-cell surface glycoprotein CD3 delta chain [K06450]
CD3E (107530780): T-cell surface glycoprotein CD3 epsilon chain [K06451]
CD3G (107530779): T-cell surface glycoprotein CD3 gamma chain [K06452]
CD247 (107529052): T-cell surface glycoprotein CD3 zeta chain [K06453]
IKBKB (107523913): inhibitor of nuclear factor kappa-B kinase subunit beta isoform X1 [K07209; EC 2.7.11.10]
IKBKG (107544156): NF-kappa-B essential modulator [K07210]
ADCY1 (107526004): adenylate cyclase type 1 [K08041; EC 4.6.1.1]
107538021: calreticulin-like [K08057]
CALR (107541519): calreticulin [K08057]
CXCL8 (107534494): interleukin-8 [K10030]
TLR2 (107525584): toll-like receptor 2 [K10159]
TLR4 (107537636): toll-like receptor 4 [K10160]
TLR9 (107529144): toll-like receptor 9 [K10161]
TLR6 (107532159): toll-like receptor 6 [K10169]
107531685: uncharacterized protein LOC107531685 [K10784]
CCL5 (107528872): C-C motif chemokine 5 [K12499]
NOS2 (107533063): nitric oxide synthase, inducible [K13241; EC 1.14.13.39]
TGFB1 (107534176): transforming growth factor beta-1 [K13375]
TGFB2 (107543622): transforming growth factor beta-2 isoform X1 [K13376]
TGFB3 (107533843): transforming growth factor beta-3 isoform X1 [K13377]
107532582: C-C motif chemokine 2-like [K14624]
